N-acetylmuramate degradation in Algoriphagus zhangzhouensis

Class: Amino-sugar metabolism. Proteins placed by automatic annotation (unreviewed entries).

Member: N-acetylmuramic acid 6-phosphate etherase (EC 4.2.1.126). Genes: murQ (SAMN04488108_2862, A0A1M7ZFM0)
  N-acetyl-D-muramate 6-phosphate + H2O = N-acetyl-D-glucosamine 6-phosphate + (R)-lactate [RHEA:26410]
